Complex: Predicted complex AASDHPPT-TMEM183A
Organism: Homo sapiens
Complex Portal accession: CPX-10952

Components:
- TMEM183A (Transmembrane protein 183A, UniProt Q8IXX5)
- AASDHPPT (L-aminoadipate-semialdehyde dehydrogenase-phosphopantetheinyl transferase, UniProt Q9NRN7)

hu.MAP: huMAP3_09745.1
Evidence: machine learning method evidence used in automatic assertion (ECO:0008004)